Pathway: Purine metabolism - Treponema pallidum subsp. pallidum Nichols
KEGG pathway tpa00230
Organism: Treponema pallidum subsp. pallidum Nichols (Prokaryotes > Bacteria > Spirochaetota > Treponema)
Genes are placed on KEGG's reference pathway by orthology. The organism may not use every step.
Class: Metabolism > Nucleotide metabolism

Deoxyribonucleotide biosynthesis, ADP/GDP/CDP/UDP => dATP/dGTP/dCTP/dUTP (module M00053, complete in this genome):
1) ADP => dADP. dADP + Thioredoxin disulfide + H2O <=> Thioredoxin + ADP (R02017, EC 1.17.4.1). Catalysed by ribonucleoside-diphosphate reductase alpha chain: TP_1008; ribonucleoside-diphosphate reductase beta chain: TP_0053.
2) dADP <=> dATP. ATP + dADP <=> ADP + dATP (R01137, EC 2.7.4.6). Catalysed by nucleoside-diphosphate kinase: TP_1010.
3) New starting compound: GDP => dGDP. dGDP + Thioredoxin disulfide + H2O <=> GDP + Thioredoxin (R02019, EC 1.17.4.1). Catalysed by ribonucleoside-diphosphate reductase alpha chain: TP_1008; ribonucleoside-diphosphate reductase beta chain: TP_0053.
4) dGDP <=> dGTP. ATP + dGDP <=> ADP + dGTP (R01857, EC 2.7.4.6). Catalysed by nucleoside-diphosphate kinase: TP_1010.
5) New starting compound: CDP => dCDP. dCDP + Thioredoxin disulfide + H2O <=> Thioredoxin + CDP (R02024, EC 1.17.4.1). Catalysed by ribonucleoside-diphosphate reductase alpha chain: TP_1008; ribonucleoside-diphosphate reductase beta chain: TP_0053.
6) dCDP => dCTP. ATP + dCDP <=> ADP + dCTP (R02326, EC 2.7.4.6). Catalysed by nucleoside-diphosphate kinase: TP_1010.
7) New starting compound: UDP => dUDP. dUDP + Thioredoxin disulfide + H2O <=> Thioredoxin + UDP (R02018, EC 1.17.4.1). Catalysed by ribonucleoside-diphosphate reductase alpha chain: TP_1008; ribonucleoside-diphosphate reductase beta chain: TP_0053.
8) dUDP => dUTP. ATP + dUDP <=> ADP + dUTP (R02331, EC 2.7.4.6). Catalysed by nucleoside-diphosphate kinase: TP_1010.

Adenine ribonucleotide biosynthesis, IMP => ADP,ATP (module M00049, partly present):
1) IMP => N6-(1,2-Dicarboxyethyl)-AMP. Reaction R01135. No gene is listed for this step.
2) N6-(1,2-Dicarboxyethyl)-AMP => AMP. Reaction R01083. No gene is listed for this step.
3) AMP <=> ADP. ATP + AMP <=> 2 ADP (R00127, EC 2.7.4.3). Catalysed by adenylate kinase: TP_0595.
4) ADP <=> ATP. ATP + NDP <=> ADP + Nucleoside triphosphate (R00331, EC 2.7.4.6). Catalysed by nucleoside-diphosphate kinase: TP_1010.

Guanine ribonucleotide degradation, GMP => Urate (module M00959, partly present):
1) GMP => Guanosine. GMP + H2O <=> Guanosine + Orthophosphate (R01227, EC 3.1.3.5). Catalysed by 5'/3'-nucleotidase: TP_0419; 5'-nucleotidase / UDP-sugar diphosphatase: TP_0104.
2) Guanosine <=> Guanine. Guanosine + Orthophosphate <=> Guanine + alpha-D-Ribose 1-phosphate (R02147, EC 2.4.2.1). Catalysed by purine-nucleoside phosphorylase: TP_0734.
3) Guanine => Xanthine. Reaction R01676. No gene is listed for this step.
4) Xanthine => Urate. Reaction R02103 or R02107. No gene is listed for this step.

Further reactions:
- IMP => Inosine. IMP + H2O <=> Inosine + Orthophosphate (R01126, EC 3.1.3.5). Catalysed by 5'/3'-nucleotidase: TP_0419; 5'-nucleotidase / UDP-sugar diphosphatase: TP_0104.
- AMP => Adenosine. AMP + H2O <=> Adenosine + Orthophosphate (R00183, EC 3.1.3.5). Catalysed by 5'/3'-nucleotidase: TP_0419; 5'-nucleotidase / UDP-sugar diphosphatase: TP_0104.
- Inosine <=> Hypoxanthine. Inosine + Orthophosphate <=> Hypoxanthine + alpha-D-Ribose 1-phosphate (R01863, EC 2.4.2.1). Catalysed by purine-nucleoside phosphorylase: TP_0734.
- GDP <=> GTP. ATP + GDP <=> ADP + GTP (R00330, EC 2.7.4.6). Catalysed by nucleoside-diphosphate kinase: TP_1010.
- D-Ribose 5-phosphate => 5-Phospho-alpha-D-ribose 1-diphosphate. ATP + D-Ribose 5-phosphate <=> AMP + 5-Phospho-alpha-D-ribose 1-diphosphate (R01049, EC 2.7.6.1). Catalysed by ribose-phosphate pyrophosphokinase: TP_0294.
- 1-(5'-Phosphoribosyl)-5-amino-4-imidazolecarboxamide <=> 5-Amino-4-imidazolecarboxyamide. 1-(5'-Phosphoribosyl)-5-amino-4-imidazolecarboxamide + Diphosphate <=> 5-Amino-4-imidazolecarboxyamide + 5-Phospho-alpha-D-ribose 1-diphosphate (R04378, EC 2.4.2.7). Catalysed by adenine phosphoribosyltransferase: TP_1039.
- Adenine <=> Deoxyadenosine. Deoxyadenosine + Orthophosphate <=> Adenine + 2-Deoxy-D-ribose 1-phosphate (R02557, EC 2.4.2.1). Catalysed by purine-nucleoside phosphorylase: TP_0734.
- dAMP <=> dADP. ATP + dAMP <=> ADP + dADP (R01547, EC 2.7.4.3). Catalysed by adenylate kinase: TP_0595.
- dAMP <=> Deoxyadenosine. dAMP + H2O <=> Deoxyadenosine + Orthophosphate (R02088, EC 3.1.3.5). Catalysed by 5'/3'-nucleotidase: TP_0419; 5'-nucleotidase / UDP-sugar diphosphatase: TP_0104.
- Deoxyinosine <=> Hypoxanthine. Deoxyinosine + Orthophosphate <=> Hypoxanthine + 2-Deoxy-D-ribose 1-phosphate (R02748, EC 2.4.2.1). Catalysed by purine-nucleoside phosphorylase: TP_0734.
- AMP <=> Adenine. AMP + Diphosphate <=> Adenine + 5-Phospho-alpha-D-ribose 1-diphosphate (R00190, EC 2.4.2.7). Catalysed by adenine phosphoribosyltransferase: TP_1039.
- Adenosine <=> Adenine. Adenosine + Orthophosphate <=> Adenine + alpha-D-Ribose 1-phosphate (R01561, EC 2.4.2.1). Catalysed by purine-nucleoside phosphorylase: TP_0734.
- Xanthosine 5'-phosphate => Xanthosine. Xanthosine 5'-phosphate + H2O <=> Xanthosine + Orthophosphate (R02719, EC 3.1.3.5). Catalysed by 5'/3'-nucleotidase: TP_0419; 5'-nucleotidase / UDP-sugar diphosphatase: TP_0104.
- Xanthosine <=> Xanthine. Xanthosine + Orthophosphate <=> Xanthine + alpha-D-Ribose 1-phosphate (R02297, EC 2.4.2.1). Catalysed by purine-nucleoside phosphorylase: TP_0734.
- ATP => 3',5'-Cyclic AMP. ATP <=> 3',5'-Cyclic AMP + Diphosphate (R00089, EC 4.6.1.1). Catalysed by adenylate cyclase: TP_0485.
- dGTP => dGMP. dGTP + H2O <=> dGMP + Diphosphate (R01855, EC 3.6.1.-). Catalysed by XTP/dITP diphosphohydrolase: TP_0438.
- dGMP <=> Deoxyguanosine. dGMP + H2O <=> Deoxyguanosine + Orthophosphate (R01968, EC 3.1.3.5). Catalysed by 5'/3'-nucleotidase: TP_0419; 5'-nucleotidase / UDP-sugar diphosphatase: TP_0104.
- dZDP => dZTP. dZDP + ATP <=> dZTP + ADP (R12853, EC 2.7.4.6). Catalysed by nucleoside-diphosphate kinase: TP_1010.
- Deoxyguanosine <=> Guanine. Deoxyguanosine + Orthophosphate <=> Guanine + 2-Deoxy-D-ribose 1-phosphate (R01969, EC 2.4.2.1). Catalysed by purine-nucleoside phosphorylase: TP_0734.
- GTP => 3',5'-Cyclic GMP. GTP <=> 3',5'-Cyclic GMP + Diphosphate (R00434, EC 4.6.1.1). Catalysed by adenylate cyclase: TP_0485.
- IDP <=> ITP. ATP + IDP <=> ADP + ITP (R00722, EC 2.7.4.6). Catalysed by nucleoside-diphosphate kinase: TP_1010.
- ITP => IMP. ITP + H2O <=> IMP + Diphosphate (R00720, EC 3.6.1.66). Catalysed by XTP/dITP diphosphohydrolase: TP_0438.
- alpha-D-Ribose 1-phosphate <=> D-Ribose 5-phosphate (R01057, EC 5.4.2.2). Catalysed by phosphoglucomutase: TP_0642.
- XTP => Xanthosine 5'-phosphate. XTP + H2O <=> Xanthosine 5'-phosphate + Diphosphate (R02720, EC 3.6.1.66). Catalysed by XTP/dITP diphosphohydrolase: TP_0438.
- dIDP <=> dITP. ATP + dIDP <=> ADP + dITP (R03530, EC 2.7.4.6). Catalysed by nucleoside-diphosphate kinase: TP_1010.
- dITP => 2'-Deoxyinosine 5'-phosphate. dITP + H2O <=> 2'-Deoxyinosine 5'-phosphate + Diphosphate (R03531, EC 3.6.1.66). Catalysed by XTP/dITP diphosphohydrolase: TP_0438.
- 3'-AMP => Adenosine. 3'-AMP + H2O <=> Adenosine + Orthophosphate (R01562, EC 3.1.3.6). Catalysed by 5'/3'-nucleotidase: TP_0419.
- Guanosine 3'-phosphate => Guanosine. Guanosine 3'-phosphate + H2O <=> Guanosine + Orthophosphate (R02148, EC 3.1.3.6). Catalysed by 5'/3'-nucleotidase: TP_0419.

Compounds on the reference map, across all species:
ATP; ADP; CO2; Ammonia; AMP; GDP; Glycine; DNA; GTP; RNA; Glyoxylate; 3'-Phosphoadenylyl sulfate; Adenosine 3',5'-bisphosphate; Sulfate; L-Glutamine; ITP; Urea; IDP; D-Ribose 5-phosphate; 5-Phospho-alpha-D-ribose 1-diphosphate; IMP; dATP; GMP; Adenine; Carbamoyl phosphate; dADP; Oxalate; Adenosine; Adenylyl sulfate; Guanine; Hypoxanthine; dGTP; HCO3-; Inosine; ADP-ribose; Deoxyguanosine; dAMP; dGDP; dGMP; Urate; Xanthine; Guanosine; Allantoate; Deoxyadenosine; 3',5'-Cyclic AMP; (S)-Ureidoglycolate; alpha-D-Ribose 1-phosphate; Xanthosine 5'-phosphate; XTP; Oxalureate; 3',5'-Cyclic GMP; Guanosine 3',5'-bis(diphosphate); P1,P4-Bis(5'-adenosyl)tetraphosphate; P1,P4-Bis(5'-guanosyl) tetraphosphate; dIDP; dITP; 3'-AMP; Oxamate; Xanthosine; (S)-Ureidoglycine; (R)(-)-Allantoin; (S)-Allantoin; 2',3'-Cyclic AMP; N-Formiminoglycine; 5-Phosphoribosylamine; Aminoimidazole ribotide; Adenosine tetraphosphate; Inosine 5'-tetraphosphate; N6-(1,2-Dicarboxyethyl)-AMP; 5'-Phosphoribosylglycinamide; 5-Amino-4-imidazolecarboxyamide; 5'-Phosphoribosyl-N-formylglycinamide; P1,P4-Bis(5'-xanthosyl) tetraphosphate; Guanosine 3'-diphosphate 5'-triphosphate; 2-(Formamido)-N1-(5'-phosphoribosyl)acetamidine; 1-(5'-Phosphoribosyl)-5-amino-4-imidazolecarboxamide; 1-(5'-Phosphoribosyl)-5-formamido-4-imidazolecarboxamide; 1-(5-Phospho-D-ribosyl)-5-amino-4-imidazolecarboxylate; 1-(5'-Phosphoribosyl)-5-amino-4-(N-succinocarboxamide)-imidazole; 5-Aminoimidazole; Deoxyinosine; Urate-3-ribonucleoside; 5-Ureido-4-imidazole carboxylate; 5-Amino-4-imidazole carboxylate; Acetyl adenylate; Guanosine 3'-phosphate; 2',3'-Cyclic GMP; Imidazolone; 2'-Deoxyinosine 5'-phosphate; P1,P3-Bis(5'-adenosyl) triphosphate; 5'-Benzoylphosphoadenosine; 5'-Butyrylphosphoinosine; 5-Hydroxyisourate; 5-Hydroxy-2-oxo-4-ureido-2,5-dihydro-1H-imidazole-5-carboxylate; 5-Carboxyamino-1-(5-phospho-D-ribosyl)imidazole; N6-Succino-2-amino-2'-deoxyadenylate; dZMP; dZDP; dZTP; 8-Hydroxyadenine; 2,8-Dihydroxyadenine

Modules complete in this genome:
- Deoxyribonucleotide biosynthesis, ADP/GDP/CDP/UDP => dATP/dGTP/dCTP/dUTP (M00053)
- PRPP biosynthesis, ribose-5P => PRPP (M00005)

Related pathways:
- Pentose phosphate pathway; Alanine, aspartate and glutamate metabolism; Glycine, serine and threonine metabolism; Glyoxylate and dicarboxylate metabolism; Thiamine metabolism; Riboflavin metabolism; Folate biosynthesis
